Organism: Daphnia atkinsoni. Proteins placed by automatic annotation (unreviewed entries).

Sub-pathway: phosphatidylethanolamine from CDP-diacylglycerol
Step 2 of 2: phosphatidylserine decarboxylase (EC 4.1.1.65). Genes: EOG090X05NI (A0A4Y7M1B0)
  a 1,2-diacyl-sn-glycero-3-phospho-L-serine + H(+) = a 1,2-diacyl-sn-glycero-3-phosphoethanolamine + CO2 [RHEA:20828]

Pathway: phosphatidylethanolamine biosynthesis (phospholipid metabolism) in Daphnia atkinsoni.
